EMBL GEMs Bacillus filamentosus SGD 14: Folate Metabolism
Organism: Bacillus filamentosus SGD 14
9 reactions and 12 genes.
The model file names no subsystems; reactions are grouped by the subsystem or pathway that their identifiers have in BiGG, VMH, KEGG or MetaCyc, so a group may be only a fragment of its pathway.

1. Alkaline phosphatase  Dihydroneopterin, EC 3.1.3.1
   2-Amino-4-hydroxy-6-(erythro-1,2,3-trihydroxypropyl)dihydropteridine triphosphate + 3 H2O -> Dihydroneopterin + 2 H+ + 3 Phosphate  (cytosol)
   Genes: B1B01_RS06790 or B1B01_RS23530

2. Dihydrofolate reductase
   7,8-Dihydrofolate + NADP+ <-> NADPH + Folate  (cytosol)
   Genes: folA

3. Glycolaldehyde dehydrogenase, EC 1.2.1.21
   Glycolaldehyde + H2O + NAD+ -> Glycolate + 2 H+ + NADH  (cytosol)
   Genes: B1B01_RS19815 or B1B01_RS20995 or aldA or B1B01_RS13245

4. 2-amino-4-hydroxy-6-hydroxymethyldihydropteridine diphosphokinase
   ATP + 2 Amino 4 hydroxy 6 hydroxymethyl 7 8 dihydropteridine -> AMP + H+ + 2 Amino 4 hydroxy 6 hydroxymethyl 7 8 dihydropteridine diphosphate  (cytosol)
   Genes: folK

5. Dihydropteroate synthase, EC 2.5.1.15
   4-Aminobenzoate + 2 Amino 4 hydroxy 6 hydroxymethyl 7 8 dihydropteridine diphosphate -> Dihydropteroate + Diphosphate  (cytosol)
   Genes: folP

6. Methylenetetrahydrofolate dehydrogenase (NADP), EC 1.5.1.5
   5,10-Methylenetetrahydrofolate + NADP+ <-> 5,10-Methenyltetrahydrofolate + NADPH  (cytosol)
   Genes: folD

7. Methenyltetrahydrofolate cyclohydrolase, EC 3.5.4.9
   H2O + 5,10-Methenyltetrahydrofolate <-> 10-Formyltetrahydrofolate + H+  (cytosol)
   Genes: folD

8. Formyltetrahydrofolate deformylase, EC 3.5.1.10
   10-Formyltetrahydrofolate + H2O -> Formate + H+ + 5,6,7,8-Tetrahydrofolate  (cytosol)
   Genes: purU

9. 5 10 methylenetetrahydrofolatereductase  NADPH, EC 1.5.1.20
   2 H+ + 5,10-Methylenetetrahydrofolate + NADPH -> 5-Methyltetrahydrofolate + NADP+  (cytosol)
   Genes: B1B01_RS14125

Genes: B1B01_RS06790, B1B01_RS23530, folA, folP, purU, B1B01_RS19815, B1B01_RS20995, aldA, B1B01_RS13245, folK, folD, B1B01_RS14125